MapMan bin: Protein translocation > mitochondrion > outer mitochondrion membrane TOM translocation system > component Tom40
Species: Olea europaea
Database: MapMan bin assignment (PLAZA 5.0)
Identifier: 23.2.1.6
Parent bin: Protein translocation > mitochondrion > outer mitochondrion membrane TOM translocation system

Genes assigned to this bin (2):
- Oeu020447.1
- Oeu023909.2
